Organism: Sequoiadendron giganteum
Source: MapMan bin assignment (PLAZA 5.0)

Genes assigned to this bin (22):
SEGI_00222, SEGI_03854, SEGI_04140, SEGI_10635, SEGI_10859, SEGI_11523, SEGI_14929, SEGI_15021, SEGI_15873, SEGI_16912, SEGI_17749, SEGI_20172, SEGI_21054, SEGI_22311, SEGI_22922, SEGI_24553, SEGI_25941, SEGI_31115, SEGI_32925, SEGI_37734, SEGI_41135, SEGI_41168

MapMan bin: Redox homeostasis > enzymatic reactive oxygen scavenging > glutathione peroxidase
Identifier: 10.2.3
Parent bin: Redox homeostasis > enzymatic reactive oxygen scavenging
